5-phospho-alpha-D-ribose 1-diphosphate biosynthesis in endosymbiont of Riftia pachyptila (vent Ph05)

Class: Metabolic intermediate biosynthesis. Proteins placed by automatic annotation (unreviewed entries).

Sub-pathway: 5-phospho-alpha-D-ribose 1-diphosphate from D-ribose 5-phosphate (route I)
Step 1 of 1: ribose-phosphate diphosphokinase (EC 2.7.6.1). Genes: prs (Rifp1Sym_fu00020, G2DHT2)
  D-ribose 5-phosphate + ATP = 5-phospho-alpha-D-ribose 1-diphosphate + AMP + H(+) [RHEA:15609]
